Organism: Prunus persica
Source: PlantRegMap
Method: promoter scan with the factor's binding motif, no further support

Genes with the motif in their promoter (991):
Prupe.1G000800, Prupe.1G009500, Prupe.1G013200, Prupe.1G018000, Prupe.1G022500, Prupe.1G024400, Prupe.1G024900, Prupe.1G026400, Prupe.1G026700, Prupe.1G032700, Prupe.1G033000, Prupe.1G034400, Prupe.1G036900, Prupe.1G040000, Prupe.1G049300, Prupe.1G049700, Prupe.1G052600, Prupe.1G054300, Prupe.1G056900, Prupe.1G057400, Prupe.1G058700, Prupe.1G058800, Prupe.1G058900, Prupe.1G059400, Prupe.1G061300,
Prupe.1G062100, Prupe.1G063700, Prupe.1G069800, Prupe.1G070500, Prupe.1G077000, Prupe.1G080100, Prupe.1G081900, Prupe.1G082600, Prupe.1G083300, Prupe.1G083400, Prupe.1G088900, Prupe.1G090700, Prupe.1G095400, Prupe.1G102700, Prupe.1G103600, Prupe.1G106200, Prupe.1G107400, Prupe.1G107600, Prupe.1G108400, Prupe.1G113300, Prupe.1G114900, Prupe.1G115500, Prupe.1G116500, Prupe.1G117900, Prupe.1G119300,
Prupe.1G127900, Prupe.1G130200, Prupe.1G133500, Prupe.1G133800, Prupe.1G135100, Prupe.1G136400, Prupe.1G136700, Prupe.1G136800, Prupe.1G144900, Prupe.1G145800, Prupe.1G146500, Prupe.1G147300, Prupe.1G147700, Prupe.1G151600, Prupe.1G154900, Prupe.1G155200, Prupe.1G156700, Prupe.1G156900, Prupe.1G160000, Prupe.1G163400, Prupe.1G165100, Prupe.1G167000, Prupe.1G168000, Prupe.1G172100, Prupe.1G174700,
Prupe.1G180300, Prupe.1G181600, Prupe.1G182300, Prupe.1G185500, Prupe.1G188300, Prupe.1G191100, Prupe.1G199200, Prupe.1G200300, Prupe.1G207800, Prupe.1G210500, Prupe.1G213400, Prupe.1G217600, Prupe.1G220000, Prupe.1G221000, Prupe.1G223900, Prupe.1G224100, Prupe.1G225000, Prupe.1G228400, Prupe.1G231200, Prupe.1G235800, Prupe.1G236000, Prupe.1G236400, Prupe.1G238800, Prupe.1G240400, Prupe.1G243700,
Prupe.1G247100, Prupe.1G249000, Prupe.1G250600, Prupe.1G250700, Prupe.1G251500, Prupe.1G252100, Prupe.1G252800, Prupe.1G253900, Prupe.1G254300, Prupe.1G257200, Prupe.1G257600, Prupe.1G263800, Prupe.1G264300, Prupe.1G265200, Prupe.1G266700, Prupe.1G269000, Prupe.1G269800, Prupe.1G270300, Prupe.1G273800, Prupe.1G273900, Prupe.1G274700, Prupe.1G278600, Prupe.1G280300, Prupe.1G281800, Prupe.1G284200,
Prupe.1G290700, Prupe.1G292200, Prupe.1G293900, Prupe.1G296700, Prupe.1G298700, Prupe.1G299700, Prupe.1G302300, Prupe.1G307800, Prupe.1G309300, Prupe.1G309400, Prupe.1G309500, Prupe.1G312000, Prupe.1G312700, Prupe.1G315100, Prupe.1G315400, Prupe.1G320100, Prupe.1G320500, Prupe.1G320700, Prupe.1G323900, Prupe.1G326100, Prupe.1G326200, Prupe.1G327100, Prupe.1G329000, Prupe.1G330000, Prupe.1G331700,
Prupe.1G334400, Prupe.1G334600, Prupe.1G335100, Prupe.1G339800, Prupe.1G340700, Prupe.1G341300, Prupe.1G341700, Prupe.1G342700, Prupe.1G343900, Prupe.1G345400, Prupe.1G346700, Prupe.1G346900, Prupe.1G350100, Prupe.1G353200, Prupe.1G354200, Prupe.1G358600, Prupe.1G362500, Prupe.1G362600, Prupe.1G364200, Prupe.1G366100, Prupe.1G366200, Prupe.1G370000, Prupe.1G370600, Prupe.1G372200, Prupe.1G372700,
Prupe.1G380300, Prupe.1G385000, Prupe.1G389300, Prupe.1G391900, Prupe.1G396200, Prupe.1G400600, Prupe.1G408500, Prupe.1G408600, Prupe.1G410400, Prupe.1G412300, Prupe.1G413200, Prupe.1G413800, Prupe.1G419900, Prupe.1G423500, Prupe.1G424200, Prupe.1G426000, Prupe.1G428200, Prupe.1G430000, Prupe.1G430300, Prupe.1G432400, Prupe.1G434800, Prupe.1G435000, Prupe.1G440500, Prupe.1G442000, Prupe.1G442300,
Prupe.1G446700, Prupe.1G459100, Prupe.1G459200, Prupe.1G462300, Prupe.1G464100, Prupe.1G468100, Prupe.1G481000, Prupe.1G482400, Prupe.1G484800, Prupe.1G486300, Prupe.1G488700, Prupe.1G489600, Prupe.1G493600, Prupe.1G500100, Prupe.1G509200, Prupe.1G510600, Prupe.1G516100, Prupe.1G516600, Prupe.1G518800, Prupe.1G519000, Prupe.1G520100, Prupe.1G521400, Prupe.1G522200, Prupe.1G523300, Prupe.1G523600,
Prupe.1G523800, Prupe.1G524900, Prupe.1G525500, Prupe.1G527200, Prupe.1G530100, Prupe.1G530700, Prupe.1G531100, Prupe.1G531700, Prupe.1G534100, Prupe.1G535100, Prupe.1G536000, Prupe.1G538700, Prupe.1G539400, Prupe.1G540000, Prupe.1G545600, Prupe.1G546000, Prupe.1G547600, Prupe.1G548300, Prupe.1G549100, Prupe.1G552500, Prupe.1G557900, Prupe.1G558900, Prupe.1G563800, Prupe.1G570200, Prupe.1G570900,
Prupe.1G571500, Prupe.1G572500, Prupe.1G573700, Prupe.1G573900, Prupe.1G578700, Prupe.1G582300, Prupe.1G586200, Prupe.2G001600, Prupe.2G016800, Prupe.2G019300, Prupe.2G020500, Prupe.2G020700, Prupe.2G027500, Prupe.2G028500, Prupe.2G031300, Prupe.2G038900, Prupe.2G040000, Prupe.2G041000, Prupe.2G041400, Prupe.2G048200, Prupe.2G050500, Prupe.2G057600, Prupe.2G058500, Prupe.2G059800, Prupe.2G061000,
Prupe.2G066000, Prupe.2G066200, Prupe.2G066500, Prupe.2G073500, Prupe.2G073800, Prupe.2G076600, Prupe.2G080600, Prupe.2G083600, Prupe.2G094300, Prupe.2G096900, Prupe.2G098500, Prupe.2G098600, Prupe.2G103200, Prupe.2G106300, Prupe.2G110600, Prupe.2G110800, Prupe.2G114500, Prupe.2G117600, Prupe.2G117900, Prupe.2G121200, Prupe.2G124100, Prupe.2G131400, Prupe.2G131600, Prupe.2G136200, Prupe.2G140600,
Prupe.2G145200, Prupe.2G145800, Prupe.2G146500, Prupe.2G149500, Prupe.2G149700, Prupe.2G151100, Prupe.2G157600, Prupe.2G158000, Prupe.2G159300, Prupe.2G160300, Prupe.2G160400, Prupe.2G160700, Prupe.2G161100, Prupe.2G168400, Prupe.2G174000, Prupe.2G176100, Prupe.2G180800, Prupe.2G183100, Prupe.2G188400, Prupe.2G191900, Prupe.2G197800, Prupe.2G198900, Prupe.2G201500, Prupe.2G205700, Prupe.2G206400,
Prupe.2G210200, Prupe.2G211100, Prupe.2G214400, Prupe.2G215000, Prupe.2G217100, Prupe.2G217200, Prupe.2G217300, Prupe.2G218200, Prupe.2G218400, Prupe.2G224600, Prupe.2G225500, Prupe.2G226600, Prupe.2G227700, Prupe.2G227900, Prupe.2G232500, Prupe.2G233800, Prupe.2G233900, Prupe.2G236600, Prupe.2G241000, Prupe.2G247600, Prupe.2G253200, Prupe.2G254200, Prupe.2G254300, Prupe.2G255400, Prupe.2G255500,
Prupe.2G256600, Prupe.2G257000, Prupe.2G258000, Prupe.2G265800, Prupe.2G267800, Prupe.2G268000, Prupe.2G268300, Prupe.2G269300, Prupe.2G270300, Prupe.2G271000, Prupe.2G272000, Prupe.2G275400, Prupe.2G276900, Prupe.2G280800, Prupe.2G285100, Prupe.2G285400, Prupe.2G292100, Prupe.2G293300, Prupe.2G295900, Prupe.2G298700, Prupe.2G299000, Prupe.2G299500, Prupe.2G300600, Prupe.2G301500, Prupe.2G301600,
Prupe.2G303100, Prupe.2G304300, Prupe.2G305900, Prupe.2G308200, Prupe.2G310200, Prupe.2G312300, Prupe.2G313700, Prupe.2G314500, Prupe.2G326500, Prupe.2G327900, Prupe.2G328000, Prupe.2G328400, Prupe.2G329600, Prupe.2G330200, Prupe.3G004400, Prupe.3G006900, Prupe.3G009500, Prupe.3G013700, Prupe.3G015500, Prupe.3G017900, Prupe.3G018400, Prupe.3G027200, Prupe.3G029800, Prupe.3G032700, Prupe.3G036200,
Prupe.3G036400, Prupe.3G037300, Prupe.3G055000, Prupe.3G060600, Prupe.3G062000, Prupe.3G062100, Prupe.3G064300, Prupe.3G077700, Prupe.3G079900, Prupe.3G080600, Prupe.3G085700, Prupe.3G085800, Prupe.3G092600, Prupe.3G094900, Prupe.3G099400, Prupe.3G099500, Prupe.3G102600, Prupe.3G103700, Prupe.3G105000, Prupe.3G105700, Prupe.3G109500, Prupe.3G110500, Prupe.3G117300, Prupe.3G118000, Prupe.3G120300,
Prupe.3G123300, Prupe.3G126100, Prupe.3G128600, Prupe.3G138900, Prupe.3G139900, Prupe.3G144300, Prupe.3G144700, Prupe.3G145900, Prupe.3G146300, Prupe.3G148100, Prupe.3G148700, Prupe.3G151800, Prupe.3G151900, Prupe.3G152100, Prupe.3G154600, Prupe.3G154900, Prupe.3G155800, Prupe.3G164800, Prupe.3G166800, Prupe.3G167000, Prupe.3G167100, Prupe.3G171100, Prupe.3G172300, Prupe.3G177200, Prupe.3G177300,
Prupe.3G180000, Prupe.3G180600, Prupe.3G184100, Prupe.3G184400, Prupe.3G191200, Prupe.3G194600, Prupe.3G198300, Prupe.3G199900, Prupe.3G213800, Prupe.3G217700, Prupe.3G219700, Prupe.3G225100, Prupe.3G225900, Prupe.3G229600, Prupe.3G230400, Prupe.3G237900, Prupe.3G246300, Prupe.3G250000, Prupe.3G257100, Prupe.3G260600, Prupe.3G267500, Prupe.3G268500, Prupe.3G269000, Prupe.3G279300, Prupe.3G279400,
Prupe.3G281600, Prupe.3G284000, Prupe.3G284100, Prupe.3G284700, Prupe.3G288900, Prupe.3G292800, Prupe.3G294000, Prupe.3G294300, Prupe.3G295600, Prupe.3G301500, Prupe.3G308300, Prupe.3G308800, Prupe.3G312900, Prupe.3G313800, Prupe.4G003200, Prupe.4G003800, Prupe.4G006800, Prupe.4G009000, Prupe.4G013500, Prupe.4G016900, Prupe.4G020800, Prupe.4G023300, Prupe.4G026600, Prupe.4G027400, Prupe.4G028800,
Prupe.4G030500, Prupe.4G031700, Prupe.4G035400, Prupe.4G041500, Prupe.4G041800, Prupe.4G042000, Prupe.4G044900, Prupe.4G047100, Prupe.4G047200, Prupe.4G053500, Prupe.4G057600, Prupe.4G057700, Prupe.4G059200, Prupe.4G064400, Prupe.4G066800, Prupe.4G068600, Prupe.4G078700, Prupe.4G080900, Prupe.4G082500, Prupe.4G084200, Prupe.4G084700, Prupe.4G089900, Prupe.4G099200, Prupe.4G101100, Prupe.4G101300,
Prupe.4G102400, Prupe.4G107400, Prupe.4G107700, Prupe.4G121100, Prupe.4G125200, Prupe.4G125300, Prupe.4G127200, Prupe.4G144400, Prupe.4G151700, Prupe.4G154900, Prupe.4G155000, Prupe.4G157900, Prupe.4G169800, Prupe.4G171900, Prupe.4G175500, Prupe.4G176500, Prupe.4G180100, Prupe.4G180200, Prupe.4G185300, Prupe.4G186200, Prupe.4G189500, Prupe.4G191200, Prupe.4G191700, Prupe.4G193500, Prupe.4G198300,
Prupe.4G206100, Prupe.4G206600, Prupe.4G209700, Prupe.4G210700, Prupe.4G215500, Prupe.4G216900, Prupe.4G221200, Prupe.4G221800, Prupe.4G224700, Prupe.4G225800, Prupe.4G226000, Prupe.4G226200, Prupe.4G231400, Prupe.4G236400, Prupe.4G245100, Prupe.4G246000, Prupe.4G248000, Prupe.4G251200, Prupe.4G262200, Prupe.4G262600, Prupe.4G267500, Prupe.4G269600, Prupe.4G269900, Prupe.4G271300, Prupe.4G273500,
Prupe.4G275400, Prupe.4G279300, Prupe.4G282400, Prupe.4G288900, Prupe.5G010400, Prupe.5G010900, Prupe.5G011600, Prupe.5G014500, Prupe.5G017200, Prupe.5G018200, Prupe.5G019100, Prupe.5G021400, Prupe.5G023500, Prupe.5G025700, Prupe.5G038300, Prupe.5G038700, Prupe.5G039400, Prupe.5G042300, Prupe.5G044300, Prupe.5G045200, Prupe.5G045500, Prupe.5G053400, Prupe.5G055100, Prupe.5G055500, Prupe.5G060400,
Prupe.5G063600, Prupe.5G066800, Prupe.5G067400, Prupe.5G072100, Prupe.5G072900, Prupe.5G073800, Prupe.5G074800, Prupe.5G080800, Prupe.5G083600, Prupe.5G088800, Prupe.5G090400, Prupe.5G097700, Prupe.5G098100, Prupe.5G098200, Prupe.5G102800, Prupe.5G110500, Prupe.5G111700, Prupe.5G119000, Prupe.5G119100, Prupe.5G119200, Prupe.5G125000, Prupe.5G125700, Prupe.5G128600, Prupe.5G129400, Prupe.5G130300,
Prupe.5G130400, Prupe.5G130700, Prupe.5G130900, Prupe.5G132800, Prupe.5G135300, Prupe.5G136200, Prupe.5G139800, Prupe.5G141100, Prupe.5G158900, Prupe.5G159600, Prupe.5G162700, Prupe.5G169600, Prupe.5G172100, Prupe.5G173500, Prupe.5G178200, Prupe.5G179500, Prupe.5G180100, Prupe.5G183600, Prupe.5G186100, Prupe.5G186200, Prupe.5G186600, Prupe.5G187600, Prupe.5G188300, Prupe.5G198600, Prupe.5G200600,
Prupe.5G212300, Prupe.5G212400, Prupe.5G213100, Prupe.5G213200, Prupe.5G213700, Prupe.5G214800, Prupe.5G214900, Prupe.5G215300, Prupe.5G215400, Prupe.5G223600, Prupe.5G240300, Prupe.5G240600, Prupe.5G241500, Prupe.5G241800, Prupe.5G242800, Prupe.5G244000, Prupe.6G004700, Prupe.6G012800, Prupe.6G022900, Prupe.6G025500, Prupe.6G028500, Prupe.6G031900, Prupe.6G033800, Prupe.6G038100, Prupe.6G047500,
Prupe.6G054400, Prupe.6G059900, Prupe.6G067200, Prupe.6G077000, Prupe.6G077600, Prupe.6G078400, Prupe.6G080200, Prupe.6G092100, Prupe.6G094600, Prupe.6G109400, Prupe.6G112000, Prupe.6G113700, Prupe.6G116000, Prupe.6G117100, Prupe.6G122500, Prupe.6G128200, Prupe.6G128600, Prupe.6G130400, Prupe.6G131000, Prupe.6G132600, Prupe.6G133900, Prupe.6G140700, Prupe.6G141400, Prupe.6G141700, Prupe.6G146600,
Prupe.6G148600, Prupe.6G150900, Prupe.6G151000, Prupe.6G151400, Prupe.6G153000, Prupe.6G155000, Prupe.6G155200, Prupe.6G158500, Prupe.6G163200, Prupe.6G168700, Prupe.6G169500, Prupe.6G173000, Prupe.6G176700, Prupe.6G178800, Prupe.6G181800, Prupe.6G183800, Prupe.6G185800, Prupe.6G187700, Prupe.6G191300, Prupe.6G194500, Prupe.6G195000, Prupe.6G196000, Prupe.6G201200, Prupe.6G203800, Prupe.6G203900,
Prupe.6G207900, Prupe.6G224200, Prupe.6G224600, Prupe.6G225400, Prupe.6G226800, Prupe.6G239500, Prupe.6G240100, Prupe.6G240200, Prupe.6G244200, Prupe.6G244800, Prupe.6G247600, Prupe.6G250900, Prupe.6G252700, Prupe.6G255100, Prupe.6G256800, Prupe.6G260700, Prupe.6G261000, Prupe.6G265700, Prupe.6G266300, Prupe.6G273900, Prupe.6G277500, Prupe.6G278700, Prupe.6G283300, Prupe.6G283500, Prupe.6G291200,
Prupe.6G292000, Prupe.6G298400, Prupe.6G299500, Prupe.6G301600, Prupe.6G301700, Prupe.6G302500, Prupe.6G303300, Prupe.6G303500, Prupe.6G307600, Prupe.6G309800, Prupe.6G310200, Prupe.6G319400, Prupe.6G321100, Prupe.6G324100, Prupe.6G324500, Prupe.6G329900, Prupe.6G330000, Prupe.6G331400, Prupe.6G334700, Prupe.6G335700, Prupe.6G337500, Prupe.6G338800, Prupe.6G344200, Prupe.6G344900, Prupe.6G348600,
Prupe.6G352700, Prupe.6G352800, Prupe.6G353300, Prupe.6G356800, Prupe.6G357200, Prupe.6G358500, Prupe.6G360300, Prupe.6G363000, Prupe.6G363300, Prupe.6G365600, Prupe.7G002100, Prupe.7G005100, Prupe.7G006900, Prupe.7G007000, Prupe.7G007500, Prupe.7G009900, Prupe.7G010600, Prupe.7G011600, Prupe.7G013200, Prupe.7G016700, Prupe.7G016900, Prupe.7G018100, Prupe.7G018300, Prupe.7G018500, Prupe.7G019600,
Prupe.7G024900, Prupe.7G027200, Prupe.7G029000, Prupe.7G032000, Prupe.7G032700, Prupe.7G035200, Prupe.7G041100, Prupe.7G041800, Prupe.7G042800, Prupe.7G048700, Prupe.7G053200, Prupe.7G055800, Prupe.7G057600, Prupe.7G067300, Prupe.7G077400, Prupe.7G081100, Prupe.7G081500, Prupe.7G084100, Prupe.7G085900, Prupe.7G087800, Prupe.7G089000, Prupe.7G089300, Prupe.7G090600, Prupe.7G092200, Prupe.7G097100,
Prupe.7G098400, Prupe.7G100900, Prupe.7G105700, Prupe.7G107100, Prupe.7G108400, Prupe.7G109700, Prupe.7G109900, Prupe.7G115900, Prupe.7G116300, Prupe.7G119400, Prupe.7G123700, Prupe.7G125900, Prupe.7G128600, Prupe.7G133300, Prupe.7G133700, Prupe.7G139800, Prupe.7G139900, Prupe.7G141000, Prupe.7G145300, Prupe.7G146100, Prupe.7G154000, Prupe.7G156800, Prupe.7G158700, Prupe.7G160700, Prupe.7G166700,
Prupe.7G174800, Prupe.7G179500, Prupe.7G182700, Prupe.7G182800, Prupe.7G183800, Prupe.7G185500, Prupe.7G188100, Prupe.7G193900, Prupe.7G200200, Prupe.7G200900, Prupe.7G202000, Prupe.7G202300, Prupe.7G203000, Prupe.7G203300, Prupe.7G204200, Prupe.7G207900, Prupe.7G212600, Prupe.7G212700, Prupe.7G227100, Prupe.7G227300, Prupe.7G228500, Prupe.7G229500, Prupe.7G235400, Prupe.7G240300, Prupe.7G241800,
Prupe.7G243000, Prupe.7G243100, Prupe.7G243300, Prupe.7G243800, Prupe.7G244400, Prupe.7G245500, Prupe.7G249100, Prupe.7G255500, Prupe.7G260200, Prupe.7G262000, Prupe.7G264800, Prupe.7G267400, Prupe.7G268500, Prupe.7G269300, Prupe.8G001900, Prupe.8G002100, Prupe.8G003500, Prupe.8G003600, Prupe.8G004300, Prupe.8G007900, Prupe.8G008000, Prupe.8G008200, Prupe.8G015600, Prupe.8G015700, Prupe.8G027800,
Prupe.8G029200, Prupe.8G030100, Prupe.8G030300, Prupe.8G034800, Prupe.8G036500, Prupe.8G038000, Prupe.8G038200, Prupe.8G040800, Prupe.8G044100, Prupe.8G048900, Prupe.8G054700, Prupe.8G057200, Prupe.8G057900, Prupe.8G060600, Prupe.8G061300, Prupe.8G064400, Prupe.8G065400, Prupe.8G067100, Prupe.8G068000, Prupe.8G073200, Prupe.8G075100, Prupe.8G080000, Prupe.8G084200, Prupe.8G084300, Prupe.8G084500,
Prupe.8G087500, Prupe.8G088500, Prupe.8G091000, Prupe.8G101200, Prupe.8G102100, Prupe.8G102500, Prupe.8G106000, Prupe.8G117900, Prupe.8G122700, Prupe.8G125400, Prupe.8G129800, Prupe.8G133300, Prupe.8G134000, Prupe.8G136900, Prupe.8G142400, Prupe.8G147800, Prupe.8G156000, Prupe.8G157200, Prupe.8G158600, Prupe.8G162400, Prupe.8G165700, Prupe.8G172900, Prupe.8G173700, Prupe.8G185100, Prupe.8G186300,
Prupe.8G189400, Prupe.8G190500, Prupe.8G190800, Prupe.8G193700, Prupe.8G196900, Prupe.8G198300, Prupe.8G201900, Prupe.8G205900, Prupe.8G206100, Prupe.8G207000, Prupe.8G207600, Prupe.8G214600, Prupe.8G215900, Prupe.8G218300, Prupe.8G222000, Prupe.8G223500, Prupe.8G223700, Prupe.8G226200, Prupe.8G226700, Prupe.8G239800, Prupe.8G239900, Prupe.8G248000, Prupe.8G249000, Prupe.8G250000, Prupe.8G250400,
Prupe.8G252100, Prupe.8G252400, Prupe.8G252700, Prupe.8G257000, Prupe.8G260200, Prupe.8G261400, Prupe.8G264800, Prupe.8G265700, Prupe.8G267300, Prupe.8G268000, Prupe.8G270800, Prupe.I000900, Prupe.I002700, Prupe.I003300, Prupe.I004400, Prupe.I005000

Regulon: Prupe.7G066700 targets
